Pathway: Glutathione metabolism - Paenibacillus kribbensis
KEGG pathway pkb00480
Organism: Paenibacillus kribbensis (Prokaryotes > Bacteria > Bacilli > Paenibacillus)
Projected from a reference pathway through KEGG orthologs, so not all of it need apply to this organism.
Class: Metabolism > Metabolism of other amino acids

## Reactions
Glutathione => Glutathione disulfide. Hydrogen peroxide + 2 Glutathione <=> Glutathione disulfide + 2 H2O (R00274, EC 1.11.1.9). Catalysed by glutathione peroxidase: B4V02_00220, B4V02_01775, B4V02_18685.
NADP+ => NADPH. Isocitrate + NADP+ <=> 2-Oxoglutarate + CO2 + NADPH + H+ (R00267, EC 1.1.1.42). Catalysed by isocitrate dehydrogenase: B4V02_17020.
NADP+ => NADPH. 6-Phospho-D-gluconate + NADP+ <=> D-Ribulose 5-phosphate + CO2 + NADPH + H+ (R01528, EC 1.1.1.44). Catalysed by 6-phosphogluconate dehydrogenase: B4V02_09415, B4V02_14645, B4V02_25700.
NADP+ => NADPH. beta-D-Glucose 6-phosphate + NADP+ <=> D-Glucono-1,5-lactone 6-phosphate + NADPH + H+ (R02736, EC 1.1.1.363, 1.1.1.49). Catalysed by glucose-6-phosphate 1-dehydrogenase: B4V02_04505, B4V02_14650.
Putrescine => Spermidine. S-Adenosylmethioninamine + Putrescine <=> 5'-Methylthioadenosine + Spermidine (R01920, EC 2.5.1.16). Catalysed by spermidine synthase: B4V02_13550, B4V02_24650.
Cadaverine => Aminopropylcadaverine. S-Adenosylmethioninamine + Cadaverine <=> 5'-Methylthioadenosine + Aminopropylcadaverine (R08359, EC 2.5.1.16). Catalysed by spermidine synthase: B4V02_13550, B4V02_24650.

## Compounds on the reference map, across all species
NADPH; NADP+; Acetyl-CoA; L-Glutamate; Glycine; Glutathione; Ascorbate; L-Ornithine; L-Cysteine; Glutathione disulfide; Putrescine; L-Amino acid; Spermidine; gamma-L-Glutamyl-L-cysteine; Spermine; RX; Cys-Gly; Cadaverine; 5-Oxoproline; Trypanothione; R-S-Glutathione; Trypanothione disulfide; Bis-gamma-glutamylcystine; (5-L-Glutamyl)-L-amino acid; Dehydroascorbate; S-Substituted L-cysteine; S-Substituted N-acetyl-L-cysteine; R-S-Cysteinylglycine; Glutathionylspermidine; Glutathionylspermine; Bis(glutathionyl)spermine; Bis(glutathionyl)spermine disulfide; Aminopropylcadaverine; Glutathionylaminopropylcadaverine; Homotrypanothione; Homotrypanothione disulfide; Tryparedoxin; Tryparedoxin disulfide

## Related pathways
Arginine biosynthesis; Alanine, aspartate and glutamate metabolism; Cysteine and methionine metabolism; Taurine and hypotaurine metabolism; Cyanoamino acid metabolism
